PVR
Organism: Ovis aries

Ligands in cell-cell communication lists:
- CD226: listed by ConnectomeDB2025; inferred from the human pair; PMID 15607800
- CD96: listed by ConnectomeDB2025; inferred from the human pair; PMID 17971293
- TIGIT: listed by ConnectomeDB2025; inferred from the human pair; PMID 19011627, 19815499
- VTN: listed by ConnectomeDB2025; inferred from the human pair; PMID 11437656